A KEGG organism pathway
Organism: Streptomyces actuosus (Prokaryotes > Bacteria > Actinomycetota > Streptomyces)
Genes are placed on KEGG's reference pathway by orthology. The organism may not use every step.
Only part of this genome's gene assignments is listed here.

Reaction sequence 1:
(1) Pyruvate + Thiamin diphosphate => 2-(alpha-Hydroxyethyl)thiamine diphosphate. Pyruvate + Thiamin diphosphate <=> 2-(alpha-Hydroxyethyl)thiamine diphosphate + CO2 (R00014, EC 1.2.4.1). Catalysed by pyruvate dehydrogenase E1 component: aceE (DMT42_10995), aceE (DMT42_12290).
(2) 2-(alpha-Hydroxyethyl)thiamine diphosphate + Enzyme N6-(lipoyl)lysine <=> [Dihydrolipoyllysine-residue acetyltransferase] S-acetyldihydrolipoyllysine + Thiamin diphosphate (R03270, EC 1.2.4.1). Catalysed by pyruvate dehydrogenase E1 component: aceE.
(3) [Dihydrolipoyllysine-residue acetyltransferase] S-acetyldihydrolipoyllysine <=> Acetyl-CoA + Enzyme N6-(dihydrolipoyl)lysine. Acetyl-CoA + Enzyme N6-(dihydrolipoyl)lysine <=> CoA + [Dihydrolipoyllysine-residue acetyltransferase] S-acetyldihydrolipoyllysine (R02569, EC 2.3.1.12). Catalysed by pyruvate dehydrogenase E2 component (dihydrolipoyllysine-residue acetyltransferase): sucB (DMT42_10980).
Alternative to steps 1-3: Pyruvate => Acetyl-CoA. Pyruvate + CoA + NAD+ <=> Acetyl-CoA + CO2 + NADH + H+ (R00209, EC 1.2.1.104). Catalysed by pyruvate dehydrogenase E1 component: aceE; dihydrolipoyl dehydrogenase: lpdA (DMT42_10975), lpdA (DMT42_29925), lpdA (DMT42_31140); pyruvate dehydrogenase E2 component (dihydrolipoyllysine-residue acetyltransferase): sucB. Alternatively: 2 Reduced ferredoxin + Acetyl-CoA + CO2 + 2 H+ <=> 2 Oxidized ferredoxin + Pyruvate + CoA (R01196, EC 1.2.7.11). Catalysed by 2-oxoglutarate/2-oxoacid ferredoxin oxidoreductase subunit alpha: DMT42_14045, DMT42_22900; 2-oxoglutarate/2-oxoacid ferredoxin oxidoreductase subunit beta: DMT42_14050, DMT42_22895.
(4) Enzyme N6-(dihydrolipoyl)lysine <=> Enzyme N6-(lipoyl)lysine. Enzyme N6-(dihydrolipoyl)lysine + NAD+ <=> Enzyme N6-(lipoyl)lysine + NADH + H+ (R07618, EC 1.8.1.4). Catalysed by dihydrolipoyl dehydrogenase: lpdA.

Reaction sequence 2 (genes listed for only part of it):
(1) alpha-D-Glucose => alpha-D-Glucose 6-phosphate. ATP + alpha-D-Glucose <=> ADP + alpha-D-Glucose 6-phosphate (R01786, EC 2.7.1.2). Catalysed by glucokinase: DMT42_04435, DMT42_10645, DMT42_17700, DMT42_30875, DMT42_35820. Alternatively: Polyphosphate + alpha-D-Glucose <=> Polyphosphate + alpha-D-Glucose 6-phosphate (R02189, EC 2.7.1.63). Catalysed by polyphosphate glucokinase: DMT42_25110.
(2) alpha-D-Glucose 6-phosphate <=> D-Fructose 6-phosphate (R13199, EC 5.3.1.9). Catalysed by glucose-6-phosphate isomerase: DMT42_09040, DMT42_31950.
(3) D-Fructose 6-phosphate => D-Fructose 1,6-bisphosphate. ATP + D-Fructose 6-phosphate <=> ADP + D-Fructose 1,6-bisphosphate (R00756, EC 2.7.1.11). Catalysed by ATP-dependent phosphofructokinase / diphosphate-dependent phosphofructokinase: DMT42_05095, DMT42_10610, DMT42_26910.
(4) D-Fructose 1,6-bisphosphate <=> Glycerone phosphate + D-Glyceraldehyde 3-phosphate (R01068, EC 4.1.2.13). Catalysed by fructose-bisphosphate aldolase, class II: DMT42_04100, DMT42_20890.
(5) Glycerone phosphate <=> D-Glyceraldehyde 3-phosphate. D-Glyceraldehyde 3-phosphate <=> Glycerone phosphate (R01015, EC 5.3.1.1). Catalysed by triosephosphate isomerase (TIM): DMT42_09055.
(6) D-Glyceraldehyde 3-phosphate <=> 3-Phospho-D-glyceroyl phosphate. D-Glyceraldehyde 3-phosphate + Orthophosphate + NAD+ <=> 3-Phospho-D-glyceroyl phosphate + NADH + H+ (R01061, EC 1.2.1.12). Catalysed by glyceraldehyde 3-phosphate dehydrogenase (phosphorylating): gap (DMT42_09065), DMT42_35560, gap (DMT42_36020).
(7) 3-Phospho-D-glyceroyl phosphate <=> 3-Phospho-D-glycerate. Reaction R01512.
(8) 3-Phospho-D-glycerate <=> 2-Phospho-D-glycerate. 2-Phospho-D-glycerate <=> 3-Phospho-D-glycerate (R01518, EC 5.4.2.11). Catalysed by 2,3-bisphosphoglycerate-dependent phosphoglycerate mutase: DMT42_17980.
(9) 2-Phospho-D-glycerate <=> Phosphoenolpyruvate. 2-Phospho-D-glycerate <=> Phosphoenolpyruvate + H2O (R00658, EC 4.2.1.11). Catalysed by enolase 1/2/3: DMT42_16265.
(10) Phosphoenolpyruvate => Pyruvate. ATP + Pyruvate <=> ADP + Phosphoenolpyruvate (R00200, EC 2.7.1.40). Catalysed by pyruvate kinase: pyk (DMT42_09490), pyk (DMT42_26895).

Reaction sequence 3 (genes listed for only part of it):
(1) Oxaloacetate => Phosphoenolpyruvate. GTP + Oxaloacetate <=> GDP + Phosphoenolpyruvate + CO2 (R00431, EC 4.1.1.32). Catalysed by phosphoenolpyruvate carboxykinase (GTP): DMT42_24725. Alternatively: ITP + Oxaloacetate <=> IDP + Phosphoenolpyruvate + CO2 (R00726, EC 4.1.1.32). Catalysed by phosphoenolpyruvate carboxykinase (GTP): DMT42_24725.
(2) Phosphoenolpyruvate <=> 2-Phospho-D-glycerate. Reaction R00658 (DMT42_16265), as in step 9 of reaction sequence 2.
(3) 2-Phospho-D-glycerate <=> 3-Phospho-D-glycerate. Reaction R01518 (DMT42_17980), as in step 8 of reaction sequence 2.
(4) 3-Phospho-D-glycerate <=> 3-Phospho-D-glyceroyl phosphate. Reaction R01512.
(5) 3-Phospho-D-glyceroyl phosphate <=> D-Glyceraldehyde 3-phosphate. Reaction R01061 (gap, DMT42_35560), as in step 6 of reaction sequence 2.
(6) D-Glyceraldehyde 3-phosphate <=> Glycerone phosphate. Reaction R01015 (DMT42_09055), as in step 5 of reaction sequence 2.
(7) Glycerone phosphate + D-Glyceraldehyde 3-phosphate <=> D-Fructose 1,6-bisphosphate. Reaction R01068 (DMT42_04100, DMT42_20890), as in step 4 of reaction sequence 2.
(8) D-Fructose 1,6-bisphosphate => D-Fructose 6-phosphate. D-Fructose 1,6-bisphosphate + H2O <=> D-Fructose 6-phosphate + Orthophosphate (R00762, EC 3.1.3.11). Catalysed by fructose-1,6-bisphosphatase II: glpX (DMT42_25085).

Further reactions:
alpha-D-Glucose <=> beta-D-Glucose (R01602, EC 5.1.3.3). Catalysed by aldose 1-epimerase: DMT42_12385, DMT42_12490, DMT42_20880.
beta-D-Glucose => beta-D-Glucose 6-phosphate. ATP + beta-D-Glucose <=> ADP + beta-D-Glucose 6-phosphate (R01600, EC 2.7.1.2). Catalysed by glucokinase: DMT42_04435, DMT42_10645, DMT42_17700, DMT42_30875, DMT42_35820.
beta-D-Glucose => beta-D-Glucose 6-phosphate. Polyphosphate + beta-D-Glucose <=> Polyphosphate + beta-D-Glucose 6-phosphate (R02187, EC 2.7.1.63). Catalysed by polyphosphate glucokinase: DMT42_25110.
alpha-D-Glucose 6-phosphate <=> beta-D-Glucose 6-phosphate (R02739, EC 5.3.1.9). Catalysed by glucose-6-phosphate isomerase: DMT42_09040, DMT42_31950.
alpha-D-Glucose 6-phosphate <=> beta-D-Fructose 6-phosphate (R02740, EC 5.3.1.9). Catalysed by glucose-6-phosphate isomerase: DMT42_09040, DMT42_31950.
D-Fructose 6-phosphate <=> D-Fructose 1,6-bisphosphate. Diphosphate + D-Fructose 6-phosphate <=> Orthophosphate + D-Fructose 1,6-bisphosphate (R00764, EC 2.7.1.90). Catalysed by ATP-dependent phosphofructokinase / diphosphate-dependent phosphofructokinase: DMT42_05095, DMT42_10610, DMT42_26910.
Pyruvate <=> Phosphoenolpyruvate. ATP + Pyruvate + Orthophosphate <=> AMP + Phosphoenolpyruvate + Diphosphate (R00206, EC 2.7.9.1). Catalysed by pyruvate, orthophosphate dikinase: DMT42_12820.
Acetate => Acetyl-CoA. ATP + Acetate + CoA <=> AMP + Diphosphate + Acetyl-CoA (R00235, EC 6.2.1.1). Catalysed by acetyl-CoA synthetase: acs (DMT42_21485), DMT42_30560.
Acetaldehyde <=> Acetate. Acetaldehyde + NAD+ + H2O <=> Acetate + NADH + H+ (R00710, EC 1.2.1.3). Catalysed by aldehyde dehydrogenase (NAD+): DMT42_02990, DMT42_07615, DMT42_21690, DMT42_24460.
Acetaldehyde <=> Acetate. Acetaldehyde + NADP+ + H2O <=> Acetate + NADPH + H+ (R00711, EC 1.2.1.-). Catalysed by aldehyde dehydrogenase: DMT42_32580.
Ethanol <=> Acetaldehyde. Ethanol + NADP+ <=> Acetaldehyde + NADPH + H+ (R00746, EC 1.1.1.2). Catalysed by alcohol dehydrogenase (NADP+): DMT42_24605.
Ethanol <=> Acetaldehyde. Ethanol + NAD+ <=> Acetaldehyde + NADH + H+ (R00754, EC 1.1.1.1). Catalysed by S-(hydroxymethyl)glutathione dehydrogenase / alcohol dehydrogenase: DMT42_07610.
D-Glucose 1-phosphate <=> alpha-D-Glucose 6-phosphate (R00959, EC 5.4.2.2). Catalysed by phosphoglucomutase: DMT42_35620.
D-Glucose => alpha-D-Glucose 6-phosphate. Protein N(pi)-phospho-L-histidine + D-Glucose <=> Protein histidine + alpha-D-Glucose 6-phosphate (R02738, EC 2.7.1.199). Catalysed by sugar PTS system EIIA component: DMT42_05865.
Salicin => Salicin 6-phosphate. Protein N(pi)-phospho-L-histidine + Salicin <=> Protein histidine + Salicin 6-phosphate (R04394, EC 2.7.1.-). Catalysed by sugar PTS system EIIA component: DMT42_05865.
Salicin 6-phosphate => beta-D-Glucose 6-phosphate. Salicin 6-phosphate + H2O <=> Salicyl alcohol + beta-D-Glucose 6-phosphate (R05134, EC 3.2.1.86). Catalysed by 6-phospho-beta-glucosidase: DMT42_13880, DMT42_32015.
Arbutin => Arbutin 6-phosphate. Protein N(pi)-phospho-L-histidine + Arbutin <=> Protein histidine + Arbutin 6-phosphate (R05132, EC 2.7.1.-). Catalysed by sugar PTS system EIIA component: DMT42_05865.
Arbutin 6-phosphate => beta-D-Glucose 6-phosphate. Arbutin 6-phosphate + H2O <=> Hydroquinone + beta-D-Glucose 6-phosphate (R05133, EC 3.2.1.86). Catalysed by 6-phospho-beta-glucosidase: DMT42_13880, DMT42_32015.

Name of this pathway: Glycolysis / Gluconeogenesis - Streptomyces actuosus
KEGG pathway sact00010
Class: Metabolism > Carbohydrate metabolism

Modules complete in this genome:
Pyruvate oxidation, pyruvate => acetyl-CoA (M00307)
